Amino Acid Metabolism in Terasakiispira papahanaumokuakeensis PH27A
Subsystem of EMBL GEMs Terasakiispira papahanaumokuakeensis PH27A, a genome-scale metabolic model of Terasakiispira papahanaumokuakeensis PH27A. It holds 4 reactions and 5 genes.
The model file names no subsystems; reactions are grouped by the subsystem or pathway that their identifiers have in BiGG, VMH, KEGG or MetaCyc, so a group may be only a fragment of its pathway.

- L-Aspartate 4-semialdehyde + H+ + NADPH + Putrescine -> H2O + NADP+ + Carboxyspermidine in the cytosol. Carboxyspermidine dehydrogenase (EC 1.5.1.43), encoded by WP_068997956.1.
- H+ + Carboxyspermidine -> CO2 + Spermidine in the cytosol. Carboxynorspermidine decarboxylase (EC 4.1.1.96), encoded by WP_068997955.1.
- N2-Acetyl-L-ornithine + L-Glutamate <-> N-Acetyl-L-glutamate + Ornithine in the cytosol. Ornithine transacetylase (EC 2.3.1.35), encoded by WP_068997108.1 or WP_068997255.1.
- L-Homoserine + O-Phospho-L-serine -> O-Phospho-L-homoserine + L-Serine in the cytosol. Phosphoserine:homoserine phosphotransferase, encoded by WP_068996895.1.